KBase model GCF_000093065.1: Porphyrin and chlorophyll metabolism
Organism: Candidatus Riesia pediculicola USDA
20 reactions and 2 genes.
The model file names no subsystems; reactions are grouped by the subsystem or pathway that their identifiers have in BiGG, VMH, KEGG or MetaCyc, so a group may be only a fragment of its pathway.

1. Fe(II):oxygen oxidoreductase (rxn00056_c0), EC 1.16.3.1
   2 H2O + 4 fe3 => O2 + 4 H+ + 4 Fe2+  (cytosol)

2. protoheme ferro-lyase (protoporphyrin-forming) (rxn00224_c0), EC 4.99.1.1
   Protoporphyrin + Fe2+ => Heme + 2 H+  (cytosol)

3. protoheme IX farnesyltransferase (rxn08707_c0), EC 2.5.1.-
   H2O + Heme + Farnesyldiphosphate <=> PPi + H+ + hemeO  (cytosol)
   Genes: RIEPE_RS00720

4. S-Adenosyl-L-methionine:uroporphyrin-III C-methyltransferase (rxn02056_c0), EC 4.99.1.4
   Sirohydrochlorin + Fe2+ => 2 H+ + Siroheme  (cytosol)

5. Nicotinate-nucleotide:dimethylbenzimidazole phospho-D-ribosyltransferase (rxn02897_c0), EC 2.4.2.21
   Nicotinate ribonucleotide + Dimethylbenzimidazole => H+ + Niacin + alpha-Ribazole 5'-phosphate  (cytosol)

6. alpha-ribazole 5-phosphate phosphatase (rxn03150_c0), EC 3.1.3.73
   H2O + alpha-Ribazole 5'-phosphate => Phosphate + alpha-Ribazole  (cytosol)

7. Adenosylcobalamin 5'-phosphate synthase (rxn03538_c0), EC 2.7.8.26
   alpha-Ribazole + Adenosylcobinamide-GDP => H+ + GMP + Calomide  (cytosol)

8. ATP:cobinamide Cobeta-adenosyltransferase (rxn05029_c0), EC 2.5.1.17
   ATP + H+ + Cobinamide => Triphosphate + Adenosyl cobinamide  (cytosol)

9. Adenosyl cobinamide kinase (rxn03536_c0), EC 2.7.1.156
   ATP + Adenosyl cobinamide => ADP + H+ + Adenosyl cobinamide phosphate  (cytosol)

10. Adenosyl cobinamide phosphate guanyltransferase (rxn03537_c0), EC 2.7.7.62
   GTP + Adenosyl cobinamide phosphate => PPi + H+ + Adenosylcobinamide-GDP  (cytosol)

11. Protoporphyrinogen-IX:oxygen oxidoreductase (rxn02304_c0), EC 1.3.3.4
   3 O2 + 2 ProtoporphyrinogenIX => 6 H2O + 2 Protoporphyrin  (cytosol)

12. L-Glutamate:tRNA(Glu) ligase (AMP-forming) (rxn06937_c0), EC 6.1.1.17, 6.1.1.24
   ATP + L-Glutamate + tRNA-Glu => PPi + AMP + H+ + L-Glutamyl-tRNA-Glu  (cytosol)
   Genes: RIEPE_RS02120

13. L-glutamate-semialdehyde: NADP+ oxidoreductase(L-glutamyl-tRNA(Glu)-forming) (rxn06591_c0), EC 1.2.1.70
   NADPH + H+ + L-Glutamyl-tRNA-Glu => NADP + L-Glutamate1-semialdehyde + tRNA-Glu  (cytosol)

14. (S)-4-Amino-5-oxopentanoate 4,5-aminomutase (rxn01629_c0), EC 5.4.3.8
   L-Glutamate1-semialdehyde => 5-Aminolevulinate  (cytosol)

15. 5-aminolevulinate hydro-lyase (adding 5-aminolevulinate and cyclizing; porphobilinogen-forming) (rxn00029_c0), EC 4.2.1.24
   2 5-Aminolevulinate => 2 H2O + H+ + Porphobilinogen  (cytosol)

16. porphobilinogen:(4-[2-carboxyethyl]-3-[carboxymethyl]pyrrol-2-yl)methyltransferase (hydrolysing) (rxn00060_c0), EC 2.5.1.61, 4.3.1.8
   H2O + 4 Porphobilinogen => 4 NH3 + Hydroxymethylbilane  (cytosol)

17. Hydroxymethylbilane hydro-lyase(cyclizing) (rxn02264_c0), EC 4.2.1.75
   Hydroxymethylbilane => H2O + UroporphyrinogenIII  (cytosol)

18. S-Adenosyl-L-methionine:uroporphyrin-III C-methyltransferase (rxn02287_c0), EC 2.1.1.107
   2 S-Adenosyl-L-methionine + UroporphyrinogenIII => 2 S-Adenosyl-homocysteine + H+ + Precorrin 2  (cytosol)

19. S-Adenosyl-L-methionine:uroporphyrin-III C-methyltransferase (rxn02774_c0), EC 1.3.1.76
   NAD + Precorrin 2 => NADH + 2 H+ + Sirohydrochlorin  (cytosol)

20. Uroporphyrinogen-III carboxy-lyase (rxn02288_c0), EC 4.1.1.37
   4 H+ + UroporphyrinogenIII => 4 CO2 + CoproporphyrinogenIII  (cytosol)